Asparagine biosynthesis in Mycoavidus cysteinexigens B1EB

Genome GCF_003966915.1 (Betaproteobacteria); 1 of 2 orthologous groups present.

- AsnB, Asparagine synthetase B (glutamine-hydrolyzing) (COG0367; EC 6.3.5.4): MCB1EB_RS04975 (WP_045362490.1, 582 aa), MCB1EB_RS05825 (WP_045362194.1, 582 aa)
Not found in this genome: AsnA (COG2502)
